One subsystem of Gut microbiome atlas model msp_1463, a genome-scale metabolic model of unclassified Succinivibrionaceae (metagenomic species pangenome msp_1463): 20 reactions.
The model file names no subsystems; reactions are grouped by the subsystem or pathway that their identifiers have in BiGG, VMH, KEGG or MetaCyc, so a group may be only a fragment of its pathway.

1. UDPglucose 4-epimerase, EC 5.1.3.2
   UDP-glucose <-> UDP-galactose  (cytosol)

2. UDP-D-galactopyranose furanomutase, EC 5.4.99.9
   UDP-galactose <-> UDP-D-galacto-1,4-furanose  (cytosol)

3. UDPglucose:alpha-D-galactose-1-phosphate uridylyltransferase, EC 2.7.7.12
   UDP-glucose + D-Galactose 1-phosphate <-> UDP-galactose + Glucose-1-phosphate  (cytosol)

4. Galactosylglycerol galactohydrolase, EC 3.2.1.22
   H2O + Galactosylglycerol -> Glycerol + Galactose  (cytosol)

5. 1-alpha-D-Galactosyl-myo-inositol galactohydrolase, EC 3.2.1.22
   H2O + Galactinol -> Galactose + L-Inositol  (cytosol)

6. Epimelibiose galactohydrolase, EC 3.2.1.22
   H2O + Epimelibiose -> Galactose + D-Mannose  (cytosol)

7. Melibiitol galactohydrolase, EC 3.2.1.22
   H2O + Melibiitol -> Galactose + Sorbitol  (cytosol)

8. D-Galactonate hydro-lyase, EC 4.2.1.6
   D-Galactonate -> H2O + 2-Dehydro-3-deoxy-D-galactonate  (cytosol)

9. ATP:2-dehydro-3-deoxy-galactonokinase, EC 2.7.1.58
   ATP + 2-Dehydro-3-deoxy-D-galactonate -> ADP + 2-Dehydro-3-deoxy-D-galactonate 6-phosphate  (cytosol)

10. D-Galactose 6-phosphate ketol-isomerase, EC 5.3.1.26
   6-Phospho-D-galactose <-> D-Tagatose 6-phosphate  (cytosol)

11. ATP:D-tagatose-6-phosphate 1-phosphotransferase, EC 2.7.1.11, 2.7.1.144, 2.7.1.145, 2.7.1.56
   ATP + D-Tagatose 6-phosphate -> ADP + D-Tagatose 1,6-biphosphate  (cytosol)

12. D-Tagatose 1,6-bisphosphate triosephosphate lyase, EC 4.1.2.40
   D-Tagatose 1,6-biphosphate <-> Glycerone-phosphate + Glyceraldehyde3-phosphate  (cytosol)

13. ITP:D-Tagatose 6-phosphate 1-phosphotransferase, EC 2.7.1.11
   ITP + D-Tagatose 6-phosphate <-> IDP + D-Tagatose 1,6-biphosphate  (cytosol)

14. CTP:D-Tagatose 6-phosphate 1-phosphotransferase, EC 2.7.1.11
   CTP + D-Tagatose 6-phosphate -> CDP + D-Tagatose 1,6-biphosphate  (cytosol)

15. UTP:D-Tagatose 6-phosphate 1-phosphotransferase, EC 2.7.1.11
   UTP + D-Tagatose 6-phosphate -> UDP + D-Tagatose 1,6-biphosphate  (cytosol)

16. a-galactosidase (stachyose), EC 3.2.1.22
   H2O + Stachyose -> Galactose + Melitose  (cytosol)

17. Raffinose galactohydrolase, EC 3.2.1.22
   H2O + Melitose -> Sucrose + Galactose  (cytosol)

18. alpha-D-Glucoside glucohydrolase, EC 3.2.1.20, 3.2.1.26, 3.2.1.48
   H2O + Sucrose -> D-Glucose + D-Fructose  (cytosol)

19. rxn03838, EC 3.2.1.22
   H2O + Manninotriose -> Galactose + Melibiose  (cytosol)

20. alpha-D-Glucoside glucohydrolase, EC 3.2.1.20, 3.2.1.22
   H2O + Melibiose -> D-Glucose + Galactose  (cytosol)

Subsystem: Galactose metabolism